GDP-alpha-D-mannose biosynthesis in Aspergillus welwitschiae

Class: Nucleotide-sugar biosynthesis. Proteins placed by automatic annotation (unreviewed entries).

Sub-pathway: alpha-D-mannose 1-phosphate from D-fructose 6-phosphate
Step 1 of 2: mannose-6-phosphate isomerase (EC 5.3.1.8). Genes: BDQ94DRAFT_134168 (A0A3F3QH22), BDQ94DRAFT_165269 (A0A3F3QL07)
  D-mannose 6-phosphate = D-fructose 6-phosphate [RHEA:12356]
Step 2 of 2: phosphomannomutase (EC 5.4.2.8). Genes: BDQ94DRAFT_160354 (A0A3F3PYI9)
  alpha-D-mannose 1-phosphate = D-mannose 6-phosphate [RHEA:11140]

Sub-pathway: GDP-alpha-D-mannose from alpha-D-mannose 1-phosphate (GTP route)
Step 1 of 1: mannose-1-phosphate guanylyltransferase (EC 2.7.7.13). Genes: BDQ94DRAFT_133551 (A0A3F3QKB1)
  alpha-D-mannose 1-phosphate + GTP + H(+) = GDP-alpha-D-mannose + diphosphate [RHEA:15229]
